TRNA-queuosine biosynthesis in Achromobacter agilis

Class: tRNA modification. Proteins placed by automatic annotation (unreviewed entries).

Member: preQ1 synthase (EC 1.7.1.13). Genes: queF (AGI3411_03855, A0A446CLM3)
  7-aminomethyl-7-carbaguanine + 2 NADP(+) = 7-cyano-7-carbaguanine + 2 NADPH + 3 H(+) [RHEA:13409]
Member: tRNA-guanosine(34) preQ1 transglycosylase (EC 2.4.2.29). Genes: tgt (AGI3411_05739, A0A446CY17)
  7-aminomethyl-7-carbaguanine + guanosine(34) in tRNA = 7-aminomethyl-7-carbaguanosine(34) in tRNA + guanine [RHEA:24104]
Member: S-adenosylmethionine:tRNA ribosyltransferase-isomerase (EC 2.4.99.17). Genes: queA (AGI3411_05738, A0A446CY76)
  7-aminomethyl-7-carbaguanosine(34) in tRNA + S-adenosyl-L-methionine = epoxyqueuosine(34) in tRNA + adenine + L-methionine + 2 H(+) [RHEA:32155]
Member: epoxyqueuosine reductase (EC 1.17.99.6). Genes: queH (AGI3411_03608, A0A446CKL4)
  epoxyqueuosine(34) in tRNA + AH2 = queuosine(34) in tRNA + A + H2O [RHEA:32159]
